A KEGG organism pathway
Organism: Paenibacillus durus (Prokaryotes > Bacteria > Bacilli > Paenibacillus)
Genes are placed on KEGG's reference pathway by orthology. The organism may not use every step.

Reactions
* (3S)-3-Hydroxyadipyl-CoA => 3-Oxoadipyl-CoA. (3S)-3-Hydroxyadipyl-CoA + NAD+ <=> 3-Oxoadipyl-CoA + NADH + H+ (R06941, EC 1.1.1.157). Catalysed by 3-hydroxybutyryl-CoA dehydrogenase: PDUR_17240.
* Phenylpyruvate <=> L-Phenylalanine. L-Phenylalanine + 2-Oxoglutarate <=> Phenylpyruvate + L-Glutamate (R00694, EC 2.6.1.1, 2.6.1.9). Catalysed by aspartate aminotransferase: PDUR_23765; histidinol-phosphate aminotransferase: PDUR_14835, PDUR_17410.
* 2-Phenylacetamide => Phenylacetic acid. 2-Phenylacetamide + H2O <=> Phenylacetic acid + Ammonia (R02540, EC 3.5.1.4). Catalysed by amidase: PDUR_04030, PDUR_07515, PDUR_07900.
* Phenethylamine <=> Phenylacetaldehyde. Phenethylamine + Oxygen + H2O <=> Phenylacetaldehyde + Ammonia + Hydrogen peroxide (R02613, EC 1.4.3.21). Catalysed by primary-amine oxidase: tynA (PDUR_11695).

The pathway described above: Phenylalanine metabolism - Paenibacillus durus
KEGG pathway pdu00360
Class: Metabolism > Amino acid metabolism
